# Cell cycle organisation > DNA replication > initiation > MCM8-9 auxiliary complex > component MCM9

Organism: Oryza sativa Kitaake
Source: MapMan bin assignment (PLAZA 5.0)

Genes assigned to this bin (1):
- OsKitaake06g081600

Identifier: 13.2.2.2.2
Parent bin: Cell cycle organisation > DNA replication > initiation > MCM8-9 auxiliary complex
